Cell cycle organisation > mitosis and meiosis > meiotic recombination > DNA strand exchange > RPA presynaptic filament assembly factor complex > component RPA2
Lupinus albus, MapMan bin assignment (PLAZA 5.0)

Identifier: 13.3.5.4.4.2
Parent bin: Cell cycle organisation > mitosis and meiosis > meiotic recombination > DNA strand exchange > RPA presynaptic filament assembly factor complex

Genes assigned to this bin (3):
- Lalb_Chr24g0402451
- Lalb_Chr14g0362241
- Lalb_Chr07g0180521
